Exopolysaccharide biosynthesis - Companilactobacillus farciminis
KEGG pathway lfm00543
Organism: Companilactobacillus farciminis (Prokaryotes > Bacteria > Bacilli > Companilactobacillus)
Projected from a reference pathway through KEGG orthologs, so not all of it need apply to this organism.
Class: Metabolism > Glycan biosynthesis and metabolism

## Genes
- LF20184_03695: undecaprenyl-phosphate alpha-N-acetylglucosaminyl 1-phosphate transferase [K02851; EC 2.7.8.33, 2.7.8.35]
- LF20184_02305: putative glycosyltransferase, exosortase G system-associated [K11936; EC 2.4.1.-]
- LF20184_02385: glycosyl transferase [K11936; EC 2.4.1.-]
